Organism: Lotus japonicus
Source: MapMan bin assignment (MapMan store resource 543)

Tethering protein (4):
lotjagi5g1v0004700, lotjagi5g1v0273300, lotjagi3g1v0521200, lotjagi1g1v0559400

ER-anchored contact site protein (2):
lotjagi4g1v0342400 lotjagi6g1v0248700

Contact site modulator (3):
lotjagi3g1v0439800, lotjagi3g1v0459500, lotjagi4g1v0048100

Contact protein (2):
lotjagi1g1v0745300, lotjagi5g1v0262200

Contact site protein (6):
lotjagi2g1v0419800, lotjagi2g1v0424200, lotjagi2g1v0424300, lotjagi3g1v0206300, lotjagi4g1v0346700, lotjagi5g1v0217200

MapMan bin: Cytoskeleton organisation > endoplasmic reticulum-cytoskeleton-plasma membrane interface
Identifier: 20.7
Parent bin: Cytoskeleton organisation
Child terms with annotated genes: Cytoskeleton organisation > endoplasmic reticulum-cytoskeleton-plasma membrane interface > membrane tethering protein (SYT1) (4); Cytoskeleton organisation > endoplasmic reticulum-cytoskeleton-plasma membrane interface > ER-anchored membrane contact site protein (SRC2) (2); Cytoskeleton organisation > endoplasmic reticulum-cytoskeleton-plasma membrane interface > contact site modulator (VST) (3); Cytoskeleton organisation > endoplasmic reticulum-cytoskeleton-plasma membrane interface > actin-cytoskeleton contact protein (NET3) (2); Cytoskeleton organisation > endoplasmic reticulum-cytoskeleton-plasma membrane interface > contact site protein (VAP27) (6)
